Pathway: Butanoate metabolism - Mycobacterium seoulense
KEGG pathway mseo00650
Organism: Mycobacterium seoulense (Prokaryotes > Bacteria > Actinomycetota > Mycobacterium)
Projected from a reference pathway through KEGG orthologs, so not all of it need apply to this organism.
Class: Metabolism > Carbohydrate metabolism

GABA (gamma-Aminobutyrate) shunt (module M00027, complete in this genome)
Step 1: L-Glutamate => 4-Aminobutanoate. L-Glutamate <=> 4-Aminobutanoate + CO2 (R00261, EC 4.1.1.15). Catalysed by glutamate decarboxylase: gadB (MSEO_49470).
Step 2: 4-Aminobutanoate <=> Succinate semialdehyde. 4-Aminobutanoate + 2-Oxoglutarate <=> Succinate semialdehyde + L-Glutamate (R01648, EC 2.6.1.19). Catalysed by 4-aminobutyrate aminotransferase / (S)-3-amino-2-methylpropionate transaminase / 5-aminovalerate transaminase: gabT (MSEO_07800).
Step 3: Succinate semialdehyde => Succinate. Succinate semialdehyde + NAD+ + H2O <=> Succinate + NADH + H+ (R00713, EC 1.2.1.16). Catalysed by succinate-semialdehyde dehydrogenase / glutarate-semialdehyde dehydrogenase: MSEO_16700, gabD2 (MSEO_12240), gabD1 (MSEO_43280). Alternatively: Succinate semialdehyde + NADP+ + H2O <=> Succinate + NADPH + H+ (R00714, EC 1.2.1.16, 1.2.1.79). Catalysed by succinate-semialdehyde dehydrogenase / glutarate-semialdehyde dehydrogenase: MSEO_16700, gabD2, gabD1.

Further reactions
* Acetyl-CoA <=> Acetoacetyl-CoA. 2 Acetyl-CoA <=> CoA + Acetoacetyl-CoA (R00238, EC 2.3.1.9). Catalysed by acetyl-CoA C-acetyltransferase: MSEO_14460, MSEO_02670, MSEO_23890, MSEO_24160, fadA4 (MSEO_24450), MSEO_12950, fadA3 (MSEO_27290), MSEO_28840, MSEO_30640, fadA (MSEO_31170), ltp3 (MSEO_34040), MSEO_34250, fadA6 (MSEO_34410), fadA2 (MSEO_43420).
* (S)-3-Hydroxy-3-methylglutaryl-CoA => Acetoacetate + Acetyl-CoA. (S)-3-Hydroxy-3-methylglutaryl-CoA <=> Acetyl-CoA + Acetoacetate (R01360, EC 4.1.3.4). Catalysed by hydroxymethylglutaryl-CoA lyase: MSEO_01900.
* Acetoacetate <=> Acetoacetyl-CoA. Succinyl-CoA + Acetoacetate <=> Succinate + Acetoacetyl-CoA (R00410, EC 2.8.3.5). Catalysed by 3-oxoacid CoA-transferase subunit A: scoA (MSEO_23150); 3-oxoacid CoA-transferase subunit B: scoB (MSEO_23140).
* Acetoacetate => Acetoacetyl-CoA. ATP + Acetoacetate + CoA <=> AMP + Diphosphate + Acetoacetyl-CoA (R01357, EC 6.2.1.16). Catalysed by acetoacetyl-CoA synthetase: MSEO_44990.
* Succinate <=> Fumarate. Quinone + Succinate <=> Hydroquinone + Fumarate (R02164, EC 1.3.5.1). Catalysed by succinate dehydrogenase flavoprotein subunit: MSEO_43480, sdhA (MSEO_50340); succinate dehydrogenase iron-sulfur subunit: MSEO_43470, sdhB (MSEO_50330); succinate dehydrogenase cytochrome b subunit: sdhC (MSEO_50360); succinate dehydrogenase membrane anchor subunit: sdhD (MSEO_50350).
* Pyruvate => (S)-2-Acetolactate. (S)-2-Acetolactate + CO2 <=> 2 Pyruvate (R00226, EC 2.2.1.6). Catalysed by acetolactate synthase I/II/III large subunit: ilvB (MSEO_03850), ilvX (MSEO_33940), MSEO_41390, MSEO_43290, MSEO_48940; acetolactate synthase I/III small subunit: ilvH (MSEO_03860).
* Diacetyl => (S)-Acetoin. Diacetyl + NADH + H+ <=> (S)-Acetoin + NAD+ (R09078, EC 1.1.1.304). Catalysed by meso-butanediol dehydrogenase / (S,S)-butanediol dehydrogenase / diacetyl reductase: MSEO_02500.
* (S)-Acetoin <=> (S,S)-Butane-2,3-diol. (S,S)-Butane-2,3-diol + NAD+ <=> (S)-Acetoin + NADH + H+ (R03707, EC 1.1.1.76). Catalysed by meso-butanediol dehydrogenase / (S,S)-butanediol dehydrogenase / diacetyl reductase: MSEO_02500.
* Pyruvate => Acetyl-CoA. 2 Reduced ferredoxin + Acetyl-CoA + CO2 + 2 H+ <=> 2 Oxidized ferredoxin + Pyruvate + CoA (R01196, EC 1.2.7.1, 1.2.7.11). Catalysed by 2-oxoglutarate/2-oxoacid ferredoxin oxidoreductase subunit alpha: MSEO_22680; 2-oxoglutarate/2-oxoacid ferredoxin oxidoreductase subunit beta: MSEO_22670; pyruvate-ferredoxin/flavodoxin oxidoreductase: nifJ-1 (MSEO_01220).
* Butanal => Butanoyl-CoA. Butanal + CoA + NAD+ <=> Butanoyl-CoA + NADH + H+ (R01172, EC 1.2.1.10). Catalysed by acetaldehyde dehydrogenase / alcohol dehydrogenase: MSEO_02680; acetaldehyde dehydrogenase: mhpF_1 (MSEO_27470), mhpF_2 (MSEO_34140).
* Butanoyl-CoA => Crotonoyl-CoA. Butanoyl-CoA + FAD <=> FADH2 + Crotonoyl-CoA (R01175, EC 1.3.8.1). Catalysed by butyryl-CoA dehydrogenase: MSEO_30260.
* Crotonoyl-CoA <=> (S)-3-Hydroxybutanoyl-CoA. (S)-3-Hydroxybutanoyl-CoA <=> Crotonoyl-CoA + H2O (R03026, EC 4.2.1.150, 4.2.1.17). Catalysed by enoyl-CoA hydratase: echA8 (MSEO_27320), echA14 (MSEO_23040), echA12 (MSEO_09220), echA17 (MSEO_03270); short-chain-enoyl-CoA hydratase: MSEO_33580; 3-hydroxyacyl-CoA dehydrogenase / enoyl-CoA hydratase / 3-hydroxybutyryl-CoA epimerase: fadB_2 (MSEO_31160).
* (S)-3-Hydroxybutanoyl-CoA <=> Acetoacetyl-CoA. (S)-3-Hydroxybutanoyl-CoA + NAD+ <=> Acetoacetyl-CoA + NADH + H+ (R01975, EC 1.1.1.35). Catalysed by 3-hydroxyacyl-CoA dehydrogenase / enoyl-CoA hydratase / 3-hydroxybutyryl-CoA epimerase: fadB_2.
* (S)-3-Hydroxybutanoyl-CoA <=> Acetoacetyl-CoA. (S)-3-Hydroxybutanoyl-CoA + NADP+ <=> Acetoacetyl-CoA + NADPH + H+ (R01976, EC 1.1.1.157). Catalysed by 3-hydroxybutyryl-CoA dehydrogenase: MSEO_00100, fadB2 (MSEO_46040), MSEO_51590.
* (S)-3-Hydroxybutanoyl-CoA <=> (R)-3-Hydroxybutanoyl-CoA (R03276, EC 5.1.2.3). Catalysed by 3-hydroxyacyl-CoA dehydrogenase / enoyl-CoA hydratase / 3-hydroxybutyryl-CoA epimerase: fadB_2.
* (R)-3-Hydroxybutanoyl-CoA <=> Poly-beta-hydroxybutyrate. n (R)-3-Hydroxybutanoyl-CoA <=> Poly-beta-hydroxybutyrate + n CoA (R04254, EC 2.3.1.304). Catalysed by poly[(R)-3-hydroxyalkanoate] polymerase subunit PhaC: MSEO_51640, MSEO_51650.
* meso-2,3-Butanediol <=> (R)-Acetoin. meso-2,3-Butanediol + NAD+ <=> (R)-Acetoin + NADH + H+ (R10505, EC 1.1.1.-). Catalysed by meso-butanediol dehydrogenase / (S,S)-butanediol dehydrogenase / diacetyl reductase: MSEO_02500.

Compounds on the reference map, across all species
Pyruvate; Acetyl-CoA; L-Glutamate; 2-Oxoglutarate; Succinate; Succinyl-CoA; Fumarate; Methanol; Butanoyl-CoA; Acetoacetate; Acetone; Succinate semialdehyde; Butanoic acid; Acetoacetyl-CoA; 4-Aminobutanoate; (S)-3-Hydroxy-3-methylglutaryl-CoA; (R)-Malate; Diacetyl; (R)-Acetoin; Crotonoyl-CoA; 4-Hydroxybutanoic acid; (R)-3-Hydroxybutanoate; (S)-3-Hydroxybutanoyl-CoA; Maleic acid; Butanal; (S)-Acetoin; Propan-2-ol; Vinylacetyl-CoA; Glutaconyl-1-CoA; Butanoylphosphate; 2-Hydroxyglutarate; (R,R)-Butane-2,3-diol; (S,S)-Butane-2,3-diol; 2-Hydroxyglutaryl-CoA; (R)-3-Hydroxybutanoyl-CoA; (R)-3-((R)-3-Hydroxybutanoyloxy)butanoate; (S)-2-Acetolactate; 1-Butanol; Poly-beta-hydroxybutyrate; 3-Butynoate; 3-Butyn-1-al; 3-Butyn-1-ol; 4-Hydroxybutyryl-CoA; Methyl acetate; meso-2,3-Butanediol; Propane; Butane

Modules complete in this genome
* GABA (gamma-Aminobutyrate) shunt (M00027)

Related pathways
* Glycolysis / Gluconeogenesis; Citrate cycle (TCA cycle); Alanine, aspartate and glutamate metabolism; Arginine and proline metabolism; Pyruvate metabolism; Vitamin B6 metabolism
